Predicted complex MDM2-PRDM15-RPL11-SURF2
Organism: Homo sapiens
Complex Portal accession: CPX-11253

Components:
- PRDM15 (PR domain zinc finger protein 15, UniProt P57071)
- RPL11 (Large ribosomal subunit protein uL5, UniProt P62913)
- MDM2 (E3 ubiquitin-protein ligase Mdm2, UniProt Q00987)
- SURF2 (Surfeit locus protein 2, UniProt Q15527)

hu.MAP: huMAP3_10788.1
Evidence: machine learning method evidence used in automatic assertion (ECO:0008004)